Fatty acid beta-oxidation in Mycolicibacterium moriokaense

Class: Lipid metabolism. Proteins placed by automatic annotation (unreviewed entries).

Member: enoyl-CoA hydratase (EC 4.2.1.17). Genes: C8E89_11186 (A0A318HEK8)
  a (3S)-3-hydroxyacyl-CoA = a (2E)-enoyl-CoA + H2O [RHEA:16105]
  a 4-saturated-(3S)-3-hydroxyacyl-CoA = a (3E)-enoyl-CoA + H2O [RHEA:20724]
Member: 3-hydroxyacyl-CoA dehydrogenase (EC 1.1.1.35). Genes: C8E89_11293 (A0A318HDS1)
  a (3S)-3-hydroxyacyl-CoA + NAD(+) = a 3-oxoacyl-CoA + NADH + H(+) [RHEA:22432]
Other members. Genes: C8E89_101360 (A0A318HTF0)
